Pentose phosphate pathway in Fusobacterium nucleatum subsp vincentii ATCC 49256
Subsystem of AGORA2 Fusobacterium nucleatum subsp vincentii ATCC 49256, a genome-scale metabolic model of Fusobacterium nucleatum subsp vincentii ATCC 49256, version 2.01. It holds 8 reactions and 8 genes.

reaction | equation | compartment | EC | gene rule | PMID
Phosphoribosylpyrophosphate Synthetase | ATP + alpha-D-Ribose 5-phosphate ⇌ AMP + proton + 5-Phospho-alpha-D-ribose 1-diphosphate | cytosol | 2.7.6.1 | Fusobacterium_nucleatum_subsp_vincentii_ATCC_49256.RAST.CDS.1003 | -
Ribose-5-Phosphate Isomerase | alpha-D-Ribose 5-phosphate ⇌ D-ribulose 5-phosphate(2-) | cytosol | 5.3.1.6 | Fusobacterium_nucleatum_subsp_vincentii_ATCC_49256.RAST.CDS.2192 | -
Ribulose 5-Phosphate 3-Epimerase | D-ribulose 5-phosphate(2-) ⇌ D-xylulose 5-phosphate(2-) | cytosol | 5.1.3.1 | Fusobacterium_nucleatum_subsp_vincentii_ATCC_49256.RAST.CDS.1558 | -
Transketolase | alpha-D-Ribose 5-phosphate + D-xylulose 5-phosphate(2-) ⇌ Glyceraldehyde 3-phosphate + Sedoheptulose 7-phosphate | cytosol | 2.2.1.1 | Fusobacterium_nucleatum_subsp_vincentii_ATCC_49256.RAST.CDS.715 or (Fusobacterium_nucleatum_subsp_vincentii_ATCC_49256.RAST.CDS.714 or Fusobacterium_nucleatum_subsp_vincentii_ATCC_49256.RAST.CDS.713) | -
Transaldolase | Glyceraldehyde 3-phosphate + Sedoheptulose 7-phosphate ⇌ D-Erythrose 4-phosphate + D-Fructose 6-phosphate | cytosol | 2.2.1.2 | - | -
Sedoheptulose 1,7-bisphosphate D-glyceraldehyde-3-phosphate-lyase | Sedoheptulose 1,7-bisphosphate ⇌ Dihydroxyacetone phosphate + D-Erythrose 4-phosphate | cytosol | 4.1.2.13 | Fusobacterium_nucleatum_subsp_vincentii_ATCC_49256.RAST.CDS.2013 | -
Transketolase | D-Erythrose 4-phosphate + D-xylulose 5-phosphate(2-) ⇌ D-Fructose 6-phosphate + Glyceraldehyde 3-phosphate | cytosol | 2.2.1.1 | Fusobacterium_nucleatum_subsp_vincentii_ATCC_49256.RAST.CDS.715 or (Fusobacterium_nucleatum_subsp_vincentii_ATCC_49256.RAST.CDS.713 or Fusobacterium_nucleatum_subsp_vincentii_ATCC_49256.RAST.CDS.714) | -
ATPSedoheptulose 7-phosphate 1-phosphotransferase | ATP + Sedoheptulose 7-phosphate → ADP + proton + Sedoheptulose 1,7-bisphosphate | cytosol | 2.7.1.11 | Fusobacterium_nucleatum_subsp_vincentii_ATCC_49256.RAST.CDS.194 | -

Genes: Fusobacterium_nucleatum_subsp_vincentii_ATCC_49256.RAST.CDS.2013, Fusobacterium_nucleatum_subsp_vincentii_ATCC_49256.RAST.CDS.194, Fusobacterium_nucleatum_subsp_vincentii_ATCC_49256.RAST.CDS.1003, Fusobacterium_nucleatum_subsp_vincentii_ATCC_49256.RAST.CDS.1558, Fusobacterium_nucleatum_subsp_vincentii_ATCC_49256.RAST.CDS.2192, Fusobacterium_nucleatum_subsp_vincentii_ATCC_49256.RAST.CDS.715, Fusobacterium_nucleatum_subsp_vincentii_ATCC_49256.RAST.CDS.714, Fusobacterium_nucleatum_subsp_vincentii_ATCC_49256.RAST.CDS.713